# Citrate cycle (TCA cycle) - Trichlorobacter ammonificans
KEGG pathway tamm00020
Organism: Trichlorobacter ammonificans (Prokaryotes > Bacteria > Thermodesulfobacteriota > Trichlorobacter)
Genes are placed on KEGG's reference pathway by orthology. The organism may not use every step.
Class: Metabolism > Carbohydrate metabolism

[Citrate cycle (TCA cycle, Krebs cycle) (module M00009, complete in this genome)]
1) Acetyl-CoA + Oxaloacetate <=> Citrate. Citrate + CoA <=> Acetyl-CoA + H2O + Oxaloacetate (R00351, EC 2.3.3.1). Catalysed by citrate synthase: gltA (GEAMG1_1052).
2) Citrate <=> Isocitrate. Citrate <=> cis-Aconitate + H2O (R01325, EC 4.2.1.3). Catalysed by aconitate hydratase 2 / 2-methylisocitrate dehydratase: acnB (GEAMG1_1833). Then: Isocitrate <=> cis-Aconitate + H2O (R01900, EC 4.2.1.3). Catalysed by aconitate hydratase 2 / 2-methylisocitrate dehydratase: acnB. Alternatively: Citrate <=> Isocitrate (R01324, EC 4.2.1.3). Catalysed by aconitate hydratase 2 / 2-methylisocitrate dehydratase: acnB.
3) Isocitrate => 2-Oxoglutarate. Isocitrate + NADP+ <=> Oxalosuccinate + NADPH + H+ (R01899, EC 1.1.1.42). Catalysed by isocitrate dehydrogenase: icd (GEAMG1_0473). Then: Oxalosuccinate <=> 2-Oxoglutarate + CO2 (R00268, EC 1.1.1.42). Catalysed by isocitrate dehydrogenase: icd. Alternatively: Isocitrate + NADP+ <=> 2-Oxoglutarate + CO2 + NADPH + H+ (R00267, EC 1.1.1.42). Catalysed by isocitrate dehydrogenase: icd.
4) 2-Oxoglutarate + Enzyme N6-(lipoyl)lysine => [Dihydrolipoyllysine-residue succinyltransferase] S-succinyldihydrolipoyllysine. 2-Oxoglutarate + Thiamin diphosphate <=> 3-Carboxy-1-hydroxypropyl-ThPP + CO2 (R00621, EC 1.2.4.2). Catalysed by 2-oxoglutarate dehydrogenase E1 component: sucA (GEAMG1_0841). Then: 3-Carboxy-1-hydroxypropyl-ThPP + Enzyme N6-(lipoyl)lysine <=> [Dihydrolipoyllysine-residue succinyltransferase] S-succinyldihydrolipoyllysine + Thiamin diphosphate (R03316, EC 1.2.4.2). Catalysed by 2-oxoglutarate dehydrogenase E1 component: sucA. Alternatively: 2-Oxoglutarate + Enzyme N6-(lipoyl)lysine <=> [Dihydrolipoyllysine-residue succinyltransferase] S-succinyldihydrolipoyllysine + CO2 (R01700, EC 1.2.4.2). Catalysed by 2-oxoglutarate dehydrogenase E1 component: sucA.
5) [Dihydrolipoyllysine-residue succinyltransferase] S-succinyldihydrolipoyllysine <=> Succinyl-CoA + Enzyme N6-(dihydrolipoyl)lysine. Succinyl-CoA + Enzyme N6-(dihydrolipoyl)lysine <=> CoA + [Dihydrolipoyllysine-residue succinyltransferase] S-succinyldihydrolipoyllysine (R02570, EC 2.3.1.61). Catalysed by 2-oxoglutarate dehydrogenase E2 component (dihydrolipoamide succinyltransferase): sucB (GEAMG1_0605).
6) Enzyme N6-(dihydrolipoyl)lysine <=> Enzyme N6-(lipoyl)lysine. Enzyme N6-(dihydrolipoyl)lysine + NAD+ <=> Enzyme N6-(lipoyl)lysine + NADH + H+ (R07618, EC 1.8.1.4). Catalysed by dihydrolipoyl dehydrogenase: lpd (GEAMG1_0606).
- Alternative to steps 4-5: 2-Oxoglutarate <=> Succinyl-CoA. 2 Reduced ferredoxin + Succinyl-CoA + CO2 + 2 H+ <=> 2 Oxidized ferredoxin + 2-Oxoglutarate + CoA (R01197, EC 1.2.7.11, 1.2.7.3). Catalysed by 2-oxoglutarate/2-oxoacid ferredoxin oxidoreductase subunit alpha: korA (GEAMG1_0470); 2-oxoglutarate/2-oxoacid ferredoxin oxidoreductase subunit beta: korB (GEAMG1_0469); 2-oxoglutarate ferredoxin oxidoreductase subunit delta: GEAMG1_0471; 2-oxoglutarate ferredoxin oxidoreductase subunit gamma: korC (GEAMG1_0468).
7) Succinyl-CoA <=> Succinate. ATP + Succinate + CoA <=> ADP + Orthophosphate + Succinyl-CoA (R00405, EC 6.2.1.5). Catalysed by succinyl-CoA synthetase alpha subunit: sucD (GEAMG1_1002); succinyl-CoA synthetase beta subunit: sucC (GEAMG1_1003).
8) Succinate <=> Fumarate. Quinone + Succinate <=> Hydroquinone + Fumarate (R02164, EC 1.3.5.1). Catalysed by succinate dehydrogenase flavoprotein subunit: sdhA (GEAMG1_0855); succinate dehydrogenase iron-sulfur subunit: sdhB (GEAMG1_0856); succinate dehydrogenase cytochrome b subunit: sdhC (GEAMG1_0854).
9) Fumarate <=> (S)-Malate. (S)-Malate <=> Fumarate + H2O (R01082, EC 4.2.1.2). Catalysed by fumarate hydratase, class I: fumB (GEAMG1_1624); fumarate hydratase, class II: fumC (GEAMG1_1847).
10) (S)-Malate <=> Oxaloacetate. (S)-Malate + NAD+ <=> Oxaloacetate + NADH + H+ (R00342, EC 1.1.1.37). Catalysed by malate dehydrogenase: mdh (GEAMG1_0472).

[Further reactions]
- Pyruvate <=> Acetyl-CoA. 2 Reduced ferredoxin + Acetyl-CoA + CO2 + 2 H+ <=> 2 Oxidized ferredoxin + Pyruvate + CoA (R01196, EC 1.2.7.1, 1.2.7.11). Catalysed by 2-oxoglutarate/2-oxoacid ferredoxin oxidoreductase subunit alpha: korA; 2-oxoglutarate/2-oxoacid ferredoxin oxidoreductase subunit beta: korB; pyruvate-ferredoxin/flavodoxin oxidoreductase: por (GEAMG1_2834).
- Oxaloacetate => Phosphoenolpyruvate. GTP + Oxaloacetate <=> GDP + Phosphoenolpyruvate + CO2 (R00431, EC 4.1.1.32). Catalysed by phosphoenolpyruvate carboxykinase (GTP): pckG (GEAMG1_0308).
- Oxaloacetate => Phosphoenolpyruvate. ITP + Oxaloacetate <=> IDP + Phosphoenolpyruvate + CO2 (R00726, EC 4.1.1.32). Catalysed by phosphoenolpyruvate carboxykinase (GTP): pckG.
- Pyruvate => Oxaloacetate. ATP + Pyruvate + HCO3- <=> ADP + Orthophosphate + Oxaloacetate (R00344, EC 6.4.1.1). Catalysed by pyruvate carboxylase: pyc (GEAMG1_1764).

[Modules complete in this genome]
- Citrate cycle, first carbon oxidation, oxaloacetate => 2-oxoglutarate (M00010)
- Citrate cycle, second carbon oxidation, 2-oxoglutarate => oxaloacetate (M00011)
- Gluconeogenesis, oxaloacetate => fructose-6P (M00003)
- Citrate cycle (TCA cycle, Krebs cycle) (M00009)
- Pyruvate oxidation, pyruvate => acetyl-CoA (M00307)
